A KEGG organism pathway
Organism: Cutibacterium acnes TypeIA2 P.acn31 (Prokaryotes > Bacteria > Actinomycetota > Cutibacterium)
Projected from a reference pathway through KEGG orthologs, so not all of it need apply to this organism.

Reactions
  Dolichyl phosphate D-mannose + [Protein]-L-serine <=> Dolichyl phosphate + G13027 (R07620, EC 2.4.1.109). Catalysed by dolichyl-phosphate-mannose-protein mannosyltransferase: TIA2EST36_02590.

The pathway described above: Other types of O-glycan biosynthesis - Cutibacterium acnes TypeIA2 P.acn31
KEGG pathway pax00514
Class: Metabolism > Glycan biosynthesis and metabolism
